Organism: Candidatus Wolfebacteria bacterium GW2011 GWB1 47 1, genome GCA_001029635.1 (Other_Bacteria); 26 of 33 orthologous groups of one pathway present.

- RplB, Ribosomal protein L2 (COG0090): UX70_C0001G0857 (AKM78567.1, 278 aa)
- RplC, Ribosomal protein L3 (COG0087): UX70_C0001G0860 (AKM78570.1, 199 aa)
- RplD, Ribosomal protein L4 (COG0088): UX70_C0001G0859 (AKM78569.1, 209 aa)
- RplE, Ribosomal protein L5 (COG0094): UX70_C0001G0848 (AKM78558.1, 186 aa)
- RplF, Ribosomal protein L6P/L9E (COG0097): UX70_C0001G0845 (AKM78555.1, 188 aa)
- RplI, Ribosomal protein L9 (COG0359): UX70_C0001G0686 (AKM78397.1, 152 aa)
- RplJ, Ribosomal protein L10 (COG0244): UX70_C0001G0950 (AKM78649.1, 167 aa)
- RplK, Ribosomal protein L11 (COG0080): UX70_C0001G0500 (AKM78221.1, 140 aa)
- RplL, Ribosomal protein L7/L12 (COG0222): UX70_C0001G0949 (AKM78648.1, 118 aa)
- RplM, Ribosomal protein L13 (COG0102): UX70_C0001G0211 (AKM77939.1, 113 aa)
- RplN, Ribosomal protein L14 (COG0093): UX70_C0001G0850 (AKM78560.1, 122 aa)
- RplO, Ribosomal protein L15 (COG0200): UX70_C0001G0842 (AKM78552.1, 157 aa)
- RplP, Ribosomal protein L16/L10AE (COG0197): UX70_C0001G0853 (AKM78563.1, 136 aa)
- RplQ, Ribosomal protein L17 (COG0203): UX70_C0001G0061 (AKM77799.1, 117 aa)
- RplR, Ribosomal protein L18 (COG0256): UX70_C0001G0844 (AKM78554.1, 127 aa)
- RplS, Ribosomal protein L19 (COG0335): UX70_C0001G0244 (AKM77971.1, 107 aa)
- RplT, Ribosomal protein L20 (COG0292): UX70_C0001G0052 (AKM77790.1, 114 aa)
- RplU, Ribosomal protein L21 (COG0261): UX70_C0001G0535 (AKM78255.1, 107 aa)
- RplV, Ribosomal protein L22 (COG0091): UX70_C0001G0855 (AKM78565.1, 204 aa)
- RplW, Ribosomal protein L23 (COG0089): UX70_C0001G0858 (AKM78568.1, 124 aa)
- RplX, Ribosomal protein L24 (COG0198): UX70_C0001G0849 (AKM78559.1, 102 aa)
- RplY, Ribosomal protein L25 (general stress protein Ctc) (COG1825): UX70_C0001G0002 (AKM77740.1, 207 aa)
- RpmA, Ribosomal protein L27 (COG0211): UX70_C0001G0682 (AKM78393.1, 97 aa)
- RpmB, Ribosomal protein L28 (COG0227): UX70_C0001G0274 (AKM78000.1, 66 aa)
- RpmE, Ribosomal protein L31 (COG0254): UX70_C0001G1066 (AKM78755.1, 83 aa)
- RpmJ, Ribosomal protein L36 (COG0257): UX70_C0001G0066 (AKM77804.1, 64 aa)
Not found in this genome: RplA (COG0081), RpmC (COG0255), RpmD (COG1841), RpmF (COG0333), RpmG (COG0267), RpmH (COG0230), RpmI (COG0291)

Pathway or system: Ribosome 50S subunit.
